Glutathione metabolism in Thiorhodococcus minor

Class: Sulfur metabolism. Proteins placed by automatic annotation (unreviewed entries).

Member: gamma-glutamyltransferase (EC 2.3.2.2); glutathione gamma-glutamate hydrolase (EC 3.4.19.13). Genes: ggt (G3446_13005, A0A6M0K2K1)
  an N-terminal (5-L-glutamyl)-[peptide] + an alpha-amino acid = 5-L-glutamyl amino acid + an N-terminal L-alpha-aminoacyl-[peptide] [RHEA:23904]
  an S-substituted glutathione + H2O = an S-substituted L-cysteinylglycine + L-glutamate [RHEA:59468]
  glutathione + H2O = L-cysteinylglycine + L-glutamate [RHEA:28807]
